# RNA biosynthesis > RNA polymerase II-dependent transcription > transcription initiation > SNAP snRNA transcription factor complex > component SNAPC1

Organism: Physcomitrium patens
Source: MapMan bin assignment (PLAZA 5.0)

Genes assigned to this bin (1):
- LOC112293523 (uncharacterized LOC112293523)

Identifier: 15.3.3.7.1
Parent bin: RNA biosynthesis > RNA polymerase II-dependent transcription > transcription initiation > SNAP snRNA transcription factor complex
